One subsystem of EMBL GEMs Mycobacterium litorale F4, a genome-scale metabolic model of Mycobacterium litorale F4: 11 reactions and 18 genes.
The model file names no subsystems; reactions are grouped by the subsystem or pathway that their identifiers have in BiGG, VMH, KEGG or MetaCyc, so a group may be only a fragment of its pathway.

1. Acetate kinase, EC 2.7.2.15
   Acetate + ATP <-> Acetyl phosphate + ADP  (cytosol)
   Genes: WP_078017722.1

2. Phosphotransacetylase, EC 2.3.1.8
   Acetyl-CoA + Phosphate <-> Acetyl phosphate + CoA  (cytosol)
   Genes: WP_078017721.1

3. Acetyl-CoA synthetase, EC 6.2.1.1
   Acetate + ATP + CoA -> Acetyl-CoA + AMP + Diphosphate  (cytosol)
   Genes: WP_078017645.1 or WP_078018006.1 or WP_078021233.1

4. Acetaldehyde dehydrogenase (acetylating), EC 1.2.1.10
   Acetaldehyde + CoA + NAD+ <-> Acetyl-CoA + H+ + NADH  (cytosol)
   Genes: WP_078017591.1 or WP_078020223.1 or WP_078021038.1

5. Acetaldehyde dehydrogenase
   Acetyl-CoA + 2 H+ + 2 NADH -> CoA + Ethanol + 2 NAD+  (cytosol)
   Genes: WP_078017591.1

6. Alcohol dehydrogenase (ethanol), EC 1.1.1.71
   Ethanol + NAD+ <-> Acetaldehyde + H+ + NADH  (cytosol)
   Genes: WP_078017590.1 or WP_078017591.1 or WP_078019314.1 or WP_078020638.1 or WP_078020642.1 or WP_078020678.1 or WP_078020981.1

7. Alcohol dehydrogenase  reverse rxn  acetaldehyde   ethanol, EC 1.1.1.71
   Acetaldehyde + H+ + NADH -> Ethanol + NAD+  (cytosol)
   Genes: WP_078017590.1 or WP_078019314.1

8. D-Lactaldehyde NAD+ oxidoreductase (glutathione-formylating)
   Reduced glutathione + D-Lactaldehyde + NAD+ <-> H+ + (R)-S-Lactoylglutathione + NADH  (cytosol)
   Genes: WP_078020981.1

9. L LACD
   L-Lactate + 2 Ferricytochrome c -> Pyruvate + 2 Ferrocytochrome c C42H53FeN8O6S2  (cytosol)
   Genes: WP_078018019.1

10. Pyruvate flavodoxin oxidoreductase, EC 1.2.7.-, 1.2.7.1
   CoA + H+ + Pyruvate + Flavodoxin (oxidized) - obsolete -> Acetyl-CoA + CO2 + Flavodoxin (reduced) - obsolete  (cytosol)
   Genes: WP_078020859.1 and WP_078021869.1

11. Pyruvate decarboxylase, EC 4.1.1.1
   H+ + Pyruvate -> Acetaldehyde + CO2  (cytosol)
   Genes: WP_078019068.1

Genes: WP_078017591.1, WP_078020223.1, WP_078021038.1, WP_078017722.1, WP_078017645.1, WP_078018006.1, WP_078021233.1, WP_078017590.1, WP_078019314.1, WP_078020638.1, WP_078020642.1, WP_078020678.1, WP_078020981.1, WP_078018019.1, WP_078020859.1, WP_078021869.1, WP_078017721.1, WP_078019068.1

Subsystem: Pyruvate metabolism